Selenocysteinyl-tRNA(Sec) biosynthesis in Calderihabitans maritimus

Class: Aminoacyl-tRNA biosynthesis. Proteins placed by automatic annotation (unreviewed entries).

Sub-pathway: L-seryl-tRNA(Sec) from L-serine and tRNA(Sec)
Step 1 of 1: serine--tRNA ligase (EC 6.1.1.11). Genes: serS (KKC1_27640, A0A1Z5HVS1)
  tRNA(Sec) + L-serine + ATP = L-seryl-tRNA(Sec) + AMP + diphosphate + H(+) [RHEA:42580]
  tRNA(Ser) + L-serine + ATP = L-seryl-tRNA(Ser) + AMP + diphosphate + H(+) [RHEA:12292]

Sub-pathway: selenocysteinyl-tRNA(Sec) from L-seryl-tRNA(Sec) (bacterial route)
Step 1 of 1: L-seryl-tRNA(Sec) selenium transferase (EC 2.9.1.1). Genes: selA (KKC1_27960, A0A1Z5HW78)
  L-seryl-tRNA(Sec) + selenophosphate + H(+) = L-selenocysteinyl-tRNA(Sec) + phosphate [RHEA:22728]
